Photosynthesis > calvin cycle > ribulose-1,5-bisphosphat carboxylase/oxygenase (RuBisCo) activity > RuBisCo heterodimer > small subunit
Punica granatum, MapMan bin assignment (PLAZA 5.0)

Identifier: 1.2.1.1.2
Parent bin: Photosynthesis > calvin cycle > ribulose-1,5-bisphosphat carboxylase/oxygenase (RuBisCo) activity > RuBisCo heterodimer

Genes assigned to this bin (2):
- PGR042G0189
- PGR044G1281
